MapMan bin: Protein modification > phosphorylation > TKL protein kinase superfamily > protein kinase (LRR-I)
Species: Asparagus officinalis
Database: MapMan bin assignment (PLAZA 5.0)
Identifier: 18.4.1.1
Parent bin: Protein modification > phosphorylation > TKL protein kinase superfamily

Genes assigned to this bin (6):
- evm.TU.AsparagusV1_08.2627.V1.1
- evm.TU.AsparagusV1_02.898.V1.1
- evm.TU.AsparagusV1_05.2237.V1.1
- evm.TU.AsparagusV1_03.1047.V1.1
- evm.TU.AsparagusV1_02.225.V1.1
- evm.TU.AsparagusV1_09.204.V1.1
